# ABC transporters - Flavobacterium okayamense
KEGG pathway fok02010
Organism: Flavobacterium okayamense (Prokaryotes > Bacteria > Bacteroidota > Flavobacterium)
Genes are placed on KEGG's reference pathway by orthology. The organism may not use every step.
Only part of this genome's gene assignments is listed here.
Class: Environmental Information Processing > Membrane transport

The ATP-binding cassette (ABC) transporters form one of the largest known protein families, and are widespread in bacteria, archaea, and eukaryotes. They couple ATP hydrolysis to active transport of a wide variety of substrates such as ions, sugars, lipids, sterols, peptides, proteins, and drugs. The structure of a prokaryotic ABC transporter usually consists of three components; typically two integral membrane proteins each having six transmembrane segments, two peripheral proteins that bind and hydrolyze ATP, and a periplasmic (or lipoprotein) substrate-binding protein. Many of the genes for the three components form operons as in fact observed in many bacterial and archaeal genomes. On the other hand, in a typical eukaryotic ABC transporter, the membrane spanning protein and the ATP-binding protein are fused, forming a multi-domain protein with the membrane-spanning domain (MSD) and the nucleotide-binding domain (NBD).

Interactions and regulation (reference wiring, genes placed by orthology)
* Lipopolysaccharide is linked to the complex of xapH + rgpCc (relation type not given).
* Lipoprotein is linked to the complex of lolD + KK2020170_05050 [lolC_E_F]/KK2020170_11000 [lolC_E_F] (relation type not given).
* Lipopolysaccharide is linked to the complex of lptB + KK2020170_24900 [lptG] + KK2020170_23120 [lptF] (relation type not given).
* Phospholipid is linked to the complex of KK2020170_11220 [mlaF]/KK2020170_15000 [mlaF] + KK2020170_11230 [mlaE]/KK2020170_15010 [mlaE] + KK2020170_14990 [mlaD]/KK2020170_19450 [mlaD] (relation type not given).

Genes
* KK2020170_11220: phosphonate ABC transporter ATP-binding protein [K02065]
* KK2020170_15000: ABC transporter ATP-binding protein [K02065]
* KK2020170_11230: ABC transporter permease [K02066]
* KK2020170_15010: putative ABC transporter permease protein [K02066]
* KK2020170_14990: hypothetical protein [K02067]
* KK2020170_19450: organic solvent ABC transporter substrate-binding protein [K02067]
* lptB (KK2020170_00860): ABC transporter ATP-binding protein [K06861; EC 7.5.2.5]
* KK2020170_23120: hypothetical protein [K07091]
* rgpCc (KK2020170_01270): transport permease protein [K09690]
* xapH (KK2020170_01260): ABC transporter ATP-binding protein [K09691; EC 7.5.2.14]
* KK2020170_05050: membrane protein [K09808]
* KK2020170_11000: permease [K09808]
* lolD (KK2020170_14610): lipoprotein-releasing system ATP-binding protein LolD [K09810; EC 7.6.2.-]
* ftsX (KK2020170_09020): cell division protein FtsX [K09811]
* ftsE (KK2020170_15900): phosphonate ABC transporter ATP-binding protein [K09812]
* msbA (KK2020170_25240): antibiotic ABC transporter ATP-binding protein [K11085; EC 7.5.2.6]
* KK2020170_24900: membrane protein [K11720]
* KK2020170_16890: ABC transporter [K18889]
* KK2020170_15050: xenobiotic ABC transporter ATP-binding protein [K18890]
* KK2020170_12100: hypothetical protein [K19340]
* KK2020170_12110: hypothetical protein [K19341]
